Osmoregulated periplasmic glucan (OPG) biosynthesis in Samsonia erythrinae

Class: Glycan metabolism. Proteins placed by automatic annotation (unreviewed entries).

Other members. Genes: mdoH (EDC54_10397, A0A4R3VP64), mdoG (EDC54_10398, A0A4R3VQH5)
